EMBL GEMs Roseivivax lentus DSM 29430: PHAs Metabolism
Organism: Roseivivax lentus DSM 29430
24 reactions and 2 genes.
The model file names no subsystems; reactions are grouped by the subsystem or pathway that their identifiers have in BiGG, VMH, KEGG or MetaCyc, so a group may be only a fragment of its pathway.

1. 3 Hydroxyacyl ACPCoA Transacylase (3HAACOAT100)
   (R)-3-Hydroxydecanoyl-[acyl-carrier protein] + Coenzyme A <-> Acyl carrier protein + (R)-Hydroxydecanoyl-CoA  (cytosol)

2. 3 Hydroxyacyl ACPCoA Transacylase (3HAACOAT120)
   (R)-3-Hydroxydodecanoyl-[acyl-carrier protein] + Coenzyme A <-> Acyl carrier protein + (R)-3-Hydroxydodecanoyl-CoA  (cytosol)

3. 3 Hydroxyacyl ACPCoA Transacylase (3HAACOAT140)
   (R)-3-Hydroxytetradecanoyl-[acyl-carrier protein] + Coenzyme A <-> Acyl carrier protein + (R)-3-hydroxytetradecanoyl-coa  (cytosol)

4. 3 Hydroxyacyl ACPCoA Transacylase (3HAACOAT60)
   (R)-3-Hydroxyhexanoyl-[acyl-carrier protein] + Coenzyme A <-> Acyl carrier protein + (R)-Hydroxyhexanoyl-CoA  (cytosol)

5. 3 Hydroxyacyl ACPCoA Transacylase (3HAACOAT80)
   (R)-3-Hydroxyoctanoyl-[acyl-carrier protein] + Coenzyme A <-> Acyl carrier protein + (R)-Hydroxyoctanoyl-CoA  (cytosol)

6. PHAPC80
   (R)-Hydroxyoctanoyl-CoA + Medium-chain length Polyhydroxyalkanoate growing. -> Coenzyme A + C8:0-Medium-chain length Polyhydroxyalkanoate.  (cytosol)
   Genes: WP_076445651.1

7. DPHAPC80
   Coenzyme A + C8:0-Medium-chain length Polyhydroxyalkanoate. -> (R)-Hydroxyoctanoyl-CoA + Medium-chain length Polyhydroxyalkanoate growing.  (cytosol)

8. 3R  3 Hydroxyacyl CoANADP oxidoreductase (RHACOAR80), EC 1.1.1.36
   3-Oxooctanoyl-CoA + H+ + Nicotinamide adenine dinucleotide phosphate - reduced <-> Nicotinamide adenine dinucleotide phosphate + (R)-Hydroxyoctanoyl-CoA  (cytosol)
   Genes: WP_076448264.1

9. PHAPC100
   (R)-Hydroxydecanoyl-CoA + Medium-chain length Polyhydroxyalkanoate growing. -> Coenzyme A + C10:0-Medium-chain length Polyhydroxyalkanoate.  (cytosol)
   Genes: WP_076445651.1

10. DPHAPC100
   Coenzyme A + C10:0-Medium-chain length Polyhydroxyalkanoate. -> (R)-Hydroxydecanoyl-CoA + Medium-chain length Polyhydroxyalkanoate growing.  (cytosol)

11. 3R  3 Hydroxyacyl CoANADP oxidoreductase (RHACOAR100), EC 1.1.1.36
   3-Oxodecanoyl-CoA + H+ + Nicotinamide adenine dinucleotide phosphate - reduced <-> Nicotinamide adenine dinucleotide phosphate + (R)-Hydroxydecanoyl-CoA  (cytosol)
   Genes: WP_076448264.1

12. PHAPC120
   (R)-3-Hydroxydodecanoyl-CoA + Medium-chain length Polyhydroxyalkanoate growing. -> Coenzyme A + C12:0-Medium-chain length Polyhydroxyalkanoate.  (cytosol)
   Genes: WP_076445651.1

13. DPHAPC120
   Coenzyme A + C12:0-Medium-chain length Polyhydroxyalkanoate. -> (R)-3-Hydroxydodecanoyl-CoA + Medium-chain length Polyhydroxyalkanoate growing.  (cytosol)

14. R  Hydroxyacyl CoANADP oxidoreductase (RHACOAR120)
   3-Oxododecanoyl-CoA + H+ + Nicotinamide adenine dinucleotide phosphate - reduced <-> Nicotinamide adenine dinucleotide phosphate + (R)-3-Hydroxydodecanoyl-CoA  (cytosol)
   Genes: WP_076448264.1

15. PHAPC121
   (R)-Hydroxydodecanoyl-5-en-CoA + Medium-chain length Polyhydroxyalkanoate growing. -> Coenzyme A + C12:1-Medium-chain length Polyhydroxyalkanoate.  (cytosol)
   Genes: WP_076445651.1

16. DPHAPC121
   Coenzyme A + C12:1-Medium-chain length Polyhydroxyalkanoate. -> (R)-Hydroxydodecanoyl-5-en-CoA + Medium-chain length Polyhydroxyalkanoate growing.  (cytosol)

17. PHAPC140
   (R)-3-hydroxytetradecanoyl-coa + Medium-chain length Polyhydroxyalkanoate growing. -> Coenzyme A + C14:0-Medium-chain length Polyhydroxyalkanoate.  (cytosol)
   Genes: WP_076445651.1

18. DPHAPC140
   Coenzyme A + C14:0-Medium-chain length Polyhydroxyalkanoate. -> (R)-3-hydroxytetradecanoyl-coa + Medium-chain length Polyhydroxyalkanoate growing.  (cytosol)

19. 3R  3 Hydroxyacyl CoANADP oxidoreductase (RHACOAR140), EC 1.1.1.36
   3-Oxotetradecanoyl-CoA + H+ + Nicotinamide adenine dinucleotide phosphate - reduced <-> Nicotinamide adenine dinucleotide phosphate + (R)-3-hydroxytetradecanoyl-coa  (cytosol)
   Genes: WP_076448264.1

20. PHAPC141
   (R)-3-hydroxy-cis-myristol-7-eoyl-CoA + Medium-chain length Polyhydroxyalkanoate growing. -> Coenzyme A + C14:1-Medium-chain length Polyhydroxyalkanoate.  (cytosol)
   Genes: WP_076445651.1

21. DPHAPC141
   Coenzyme A + C14:1-Medium-chain length Polyhydroxyalkanoate. -> (R)-3-hydroxy-cis-myristol-7-eoyl-CoA + Medium-chain length Polyhydroxyalkanoate growing.  (cytosol)

22. PHAPC60
   (R)-Hydroxyhexanoyl-CoA + Medium-chain length Polyhydroxyalkanoate growing. -> Coenzyme A + C6:0-Medium-chain length Polyhydroxyalkanoate  (cytosol)
   Genes: WP_076445651.1

23. DPHAPC60
   Coenzyme A + C6:0-Medium-chain length Polyhydroxyalkanoate -> (R)-Hydroxyhexanoyl-CoA + Medium-chain length Polyhydroxyalkanoate growing.  (cytosol)

24. 3R  3 Hydroxyacyl CoANADP oxidoreductase (RHACOAR60), EC 1.1.1.36
   3-Oxohexanoyl-CoA + H+ + Nicotinamide adenine dinucleotide phosphate - reduced <-> Nicotinamide adenine dinucleotide phosphate + (R)-Hydroxyhexanoyl-CoA  (cytosol)
   Genes: WP_076448264.1